A KEGG organism pathway
Organism: Pseudocitrobacter corydidari (Prokaryotes > Bacteria > Enterobacteria > Pseudocitrobacter)
Derived from the reference map by orthology, which does not show that the pathway is active here.

Genes:
ppiA (G163CM_39440): Peptidyl-prolyl cis-trans isomerase A [K03767; EC 5.2.1.8]

Name of this pathway: Viral life cycle - HIV-1 - Pseudocitrobacter corydidari
KEGG pathway psgc03250
Class: Genetic Information Processing > Information processing in viruses
